# Flagellar assembly - Erythrobacter sp. THAF29
KEGG pathway erf02040
Organism: Erythrobacter sp. THAF29 (Prokaryotes > Bacteria > Alphaproteobacteria > Erythrobacter)
The steps and any description are KEGG's general ones. This genome's genes are matched to them by orthology.
Class: Cellular Processes > Cell motility

Genes
FIU90_04010: flagellar hook-basal body protein FliE [K02408]
fliF (FIU90_04015): Flagellar M-ring protein [K02409]
fliG (FIU90_04020): Flagellar motor switch protein FliG [K02410]
FIU90_04025: flagellar assembly protein H [K02411]
fliI (FIU90_04030): Flagellum-specific ATP synthase [K02412; EC 7.4.2.8]
FIU90_04045: flagellar basal body-associated protein FliL-like protein [K02415]
FIU90_04050: flagellar motor switch protein FliM [K02416]
fliN (FIU90_04055): Flagellar motor switch protein FliN [K02417]
FIU90_04060: hypothetical protein [K02418]
fliP (FIU90_04065): Flagellar biosynthetic protein FliP precursor [K02419]
fliQ (FIU90_04070): Flagellar biosynthetic protein FliQ [K02420]
FIU90_04075: flagellar biosynthesis protein FliR [K02421]
flhA1 (FIU90_03885): Flagellar biosynthesis protein FlhA [K02400]
flhB (FIU90_04080): Flagellar biosynthetic protein FlhB [K02401]
FIU90_03905: flagellar basal body P-ring biosynthesis protein FlgA [K02386]
flgB (FIU90_03925): Flagellar basal body rod protein FlgB [K02387]
flgC (FIU90_03930): Flagellar basal-body rod protein FlgC [K02388]
flgD (FIU90_03935): Basal-body rod modification protein FlgD [K02389]
flgG1 (FIU90_03940): Flagellar basal-body rod protein FlgG [K02390]
flgF (FIU90_03945): Flagellar basal-body rod protein FlgF [K02391]
flgG2 (FIU90_03950): Flagellar basal-body rod protein FlgG [K02392]
flgH (FIU90_03955): Flagellar L-ring protein precursor [K02393]
flgI (FIU90_03960): Flagellar P-ring protein precursor [K02394]
FIU90_03965: flagellar rod assembly protein/muramidase FlgJ [K02395]
flgK (FIU90_03970): Flagellar hook-associated protein 1 [K02396]
flgL (FIU90_03975): Flagellar hook-associated protein 3 [K02397]
hag (FIU90_04000): Flagellin [K02406]
fliD (FIU90_04085): Flagellar hook-associated protein 2 [K02407]
FIU90_03920: flagellar motor protein MotP [K02556]
motA (FIU90_03980): Motility protein
motB (FIU90_03985): Motility protein [K02557]
FIU90_03900: Anti-sigma-28 factor, FlgM [K02398]
rpoD (FIU90_09675): RNA polymerase sigma factor RpoD [K03086]
rpoN1 (FIU90_00980): RNA polymerase sigma-54 factor 1 [K03092]
zraR1 (FIU90_04005): Transcriptional regulatory protein ZraR [K10943]
fliA (FIU90_03880): RNA polymerase sigma factor FliA [K02405]
